AGORA2 Lachnospiraceae nov ERR2221369: Folate metabolism
Organism: Lachnospiraceae nov ERR2221369
22 reactions and 19 genes.
Reactions are grouped by the subsystem they have in other AGORA2 strains.

1. 4-amino-4-deoxychorismate synthase, EC 2.6.1.85
   chorismate + L-glutamine => 4-amino-4-deoxychorismate + L-glutamate  (cytoplasm)
   Genes: ERR2221369.contigs.RAST.CDS.3086 or ERR2221369.contigs.RAST.CDS.997 or ERR2221369.contigs.RAST.CDS.3085

2. 4-aminobenzoate synthase, EC 4.1.3.38
   4-amino-4-deoxychorismate => 4-Aminobenzoate + H+ + Pyruvate  (cytoplasm)
   Genes: ERR2221369.contigs.RAST.CDS.3084

3. dihydropteroate synthase, EC 2.5.1.15
   2-Amino-4-hydroxy-6-hydroxymethyl-7,8-dihydropteridine + 4-Aminobenzoate => Dihydropteroate + H2O  (cytoplasm)
   Genes: ERR2221369.contigs.RAST.CDS.1415

4. dihydrofolate synthase, EC 6.3.2.12
   ATP + Dihydropteroate + L-glutamate => ADP + 7,8-Dihydrofolate + H+ + phosphate  (cytoplasm)
   Genes: (ERR2221369.contigs.RAST.CDS.2193 or ERR2221369.contigs.RAST.CDS.1412) and (ERR2221369.contigs.RAST.CDS.1412 or ERR2221369.contigs.RAST.CDS.2193)

5. dihydrofolate reductase, EC 1.5.1.3
   7,8-Dihydrofolate + NADP+ <=> Folate + NADPH  (cytoplasm)
   Genes: ERR2221369.contigs.RAST.CDS.2983

6. Dihydrofolate Reductase, EC 1.5.1.3
   7,8-Dihydrofolate + H+ + NADPH <=> NADP+ + 5,6,7,8-Tetrahydrofolate  (cytoplasm)
   Genes: ERR2221369.contigs.RAST.CDS.2983

7. TetrahydrofolateL-glutamate gamma-ligase (ADP-forming), EC 6.3.2.17
   ATP + L-glutamate + 5,6,7,8-Tetrahydrofolate => ADP + H+ + phosphate + Tetrahydrofolyl-[Glu](2)  (cytoplasm)
   Genes: (ERR2221369.contigs.RAST.CDS.1412 or ERR2221369.contigs.RAST.CDS.2193) and (ERR2221369.contigs.RAST.CDS.1412 or ERR2221369.contigs.RAST.CDS.2193)

8. Formate-Tetrahydrofolate Ligase, EC 6.3.2.17
   ATP + Formate + 5,6,7,8-Tetrahydrofolate => 10-Formyltetrahydrofolate + ADP + phosphate  (cytoplasm)
   Genes: ERR2221369.contigs.RAST.CDS.289 or ERR2221369.contigs.RAST.CDS.462 or ERR2221369.contigs.RAST.CDS.2629 or ERR2221369.contigs.RAST.CDS.1277

9. Folylpolyglutamate Synthetase (10Fthf), EC 6.3.2.17
   10-Formyltetrahydrofolate + ATP + 4 L-glutamate => 10-formyltetrahydrofolate-[Glu](5) + ADP + 3 H2O + H+ + phosphate  (cytoplasm)
   Genes: (ERR2221369.contigs.RAST.CDS.1412 or ERR2221369.contigs.RAST.CDS.2193) and (ERR2221369.contigs.RAST.CDS.1412 or ERR2221369.contigs.RAST.CDS.2193)

10. Methenyltetrahydrofolate Cyclohydrolase, EC 3.5.4.9
   H2O + 5,10-Methenyltetrahydrofolate <=> 10-Formyltetrahydrofolate + H+  (cytoplasm)
   Genes: ERR2221369.contigs.RAST.CDS.1277 or ERR2221369.contigs.RAST.CDS.462 or ERR2221369.contigs.RAST.CDS.289 or ERR2221369.contigs.RAST.CDS.2629 or (ERR2221369.contigs.RAST.CDS.2631 and ERR2221369.contigs.RAST.CDS.2631)

11. dihydropteroate synthase, EC 2.5.1.15
   2-Amino-4-hydroxy-6-hydroxymethyl-7,8-dihydropteridine diphosphate + 4-Aminobenzoate => Dihydropteroate + Diphosphate  (cytoplasm)
   Genes: ERR2221369.contigs.RAST.CDS.1415

12. alkaline phosphatase (Dihydroneopterin), EC 3.1.3.1
   7,8-dihydroneopterin 3-triphosphate(4-) + 3 H2O => Dihydroneopterin + 2 H+ + 3 phosphate  (cytoplasm)
   Genes: ERR2221369.contigs.RAST.CDS.1414

13. dihydroneopterin aldolase, EC 4.1.2.25
   Dihydroneopterin => 2-Amino-4-hydroxy-6-hydroxymethyl-7,8-dihydropteridine + glycolaldehyde  (cytoplasm)
   Genes: ERR2221369.contigs.RAST.CDS.1416

14. 2-amino-4-hydroxy-6-hydroxymethyldihydropteridine diphosphokinase, EC 2.7.6.3
   2-Amino-4-hydroxy-6-hydroxymethyl-7,8-dihydropteridine + ATP => 2-Amino-4-hydroxy-6-hydroxymethyl-7,8-dihydropteridine diphosphate + AMP + H+  (cytoplasm)
   Genes: ERR2221369.contigs.RAST.CDS.1416

15. Formiminotetrahydrofolate Cyclodeaminase (Ec 4.3.1.4), EC 3.2.1.18
   5-Formiminotetrahydrofolate + 2 H+ <=> 5,10-Methenyltetrahydrofolate + Ammonium  (cytoplasm)
   Genes: ERR2221369.contigs.RAST.CDS.2630

16. Methylenetetrahydrofolate Dehydrogenase (NADP), EC 1.5.1.5
   5,10-Methylenetetrahydrofolate + NADP+ <=> 5,10-Methenyltetrahydrofolate + NADPH  (cytoplasm)
   Genes: ERR2221369.contigs.RAST.CDS.2631 and ERR2221369.contigs.RAST.CDS.2631

17. 5-Formethyltetrahydrofolate Cyclo-Ligase, EC 6.3.3.2
   5-formyltetrahydrofolate(2-) + ATP => ADP + 5,10-Methenyltetrahydrofolate + phosphate  (cytoplasm)
   Genes: ERR2221369.contigs.RAST.CDS.2660

18. methylenetetrahydrofolate reductase NADPH2, EC 1.5.1.20
   5-Methyltetrahydrofolate + NADP+ <=> 2 H+ + 5,10-Methylenetetrahydrofolate + NADPH  (cytoplasm)
   Genes: ERR2221369.contigs.RAST.CDS.452

19. GTP 7, 8-8, 9-Dihydrolase, EC 3.5.4.16
   GTP + H2O => Formamidopyrimidine nucleoside triphosphate  (cytoplasm)
   Genes: ERR2221369.contigs.RAST.CDS.1413

20. Formamidopyrimidine Nucleoside Triphosphate 7, 8-8, 9-Dihydrolase, EC 3.5.4.16
   Formamidopyrimidine nucleoside triphosphate + H2O => 2,5-Diaminopyrimidine nucleoside triphosphate + Formate + H+  (cytoplasm)
   Genes: ERR2221369.contigs.RAST.CDS.1413

21. GTP 7, 8-8, 9-Dihydrolase, EC 3.5.4.16
   2,5-Diaminopyrimidine nucleoside triphosphate => 2,5-Diamino-6-(5-triphosphoryl-3,4-trihydroxy-2-oxopentyl)- amino-4-oxopyrimidine  (cytoplasm)
   Genes: ERR2221369.contigs.RAST.CDS.1413

22. 2-Amino-4-Hydroxy-6- (Erythro-1, 2, 3-Trihydroxypropyl) Dihydropteridine Triphosphate 7, 8-8, 9-Dihydrolase, EC 3.5.4.16
   7,8-dihydroneopterin 3-triphosphate(4-) + H2O => 2,5-Diamino-6-(5-triphosphoryl-3,4-trihydroxy-2-oxopentyl)- amino-4-oxopyrimidine  (cytoplasm)
   Genes: ERR2221369.contigs.RAST.CDS.1413